Selenocysteinyl-tRNA(Sec) biosynthesis in Enterovibrio coralii

Class: Aminoacyl-tRNA biosynthesis. Proteins placed by automatic annotation (unreviewed entries).

Sub-pathway: L-seryl-tRNA(Sec) from L-serine and tRNA(Sec)
Step 1 of 1: serine--tRNA ligase (EC 6.1.1.11). Genes: serS (ATN88_17330, A0A135I9N2)
  tRNA(Ser) + L-serine + ATP = L-seryl-tRNA(Ser) + AMP + diphosphate + H(+) [RHEA:12292]
  tRNA(Sec) + L-serine + ATP = L-seryl-tRNA(Sec) + AMP + diphosphate + H(+) [RHEA:42580]
